Carbohydrate-active enzymes of one genome, by CAZy family (locus or protein name [GenBank protein]).
Glycoside Hydrolases (GH) in 62 proteins; GlycosylTransferases (GT) in 34 proteins; Polysaccharide Lyases (PL) in 5 proteins; Carbohydrate Esterases (CE) in 7 proteins; Auxiliary Activitys (AA) in 1 proteins; Carbohydrate-Binding Modules (CBM) in 15 proteins

GH1 (7): BC8716_04855 [AST95351.1]; BC8716_13040 [AST96824.1]; BC8716_13035 [AST96823.1]; BC8716_03980 [AST95184.1]; BC8716_03950 [AST95178.1]; BC8716_05195 [AST95416.1]; BC8716_18215 [AST97784.1]
GH2 (1): BC8716_08470 [AST95982.1]
GH3 (5): BC8716_21165 [AST98314.1]; BC8716_10030 [AST96263.1]; BC8716_10015 [AST98591.1]; BC8716_10010 [AST96261.1]; BC8716_12210 [AST96671.1]
GH4 (6): BC8716_17720 [AST97692.1]; BC8716_08965 [AST96071.1]; BC8716_03135 [AST95025.1]; BC8716_04340 [AST95253.1]; BC8716_02700 [AST94948.1]; BC8716_09570 [AST96180.1]
GH5 (1): BC8716_04830 [AST98531.1]
GH13 (1): BC8716_21910 [AST98436.1]
GH13+CBM26+CBM25 (1): BC8716_20325 [AST98710.1]
GH16 (1): BC8716_02840 [AST94973.1]
GH18+CBM5 (1): BC8716_03120 [AST95022.1]
GH23 (2): BC8716_15040 [AST97204.1]; BC8716_01405 [AST98501.1]
GH31 (2): BC8716_04935 [AST95367.1]; BC8716_00475 [AST94557.1]
GH32 (5): BC8716_21365 [AST98350.1]; BC8716_12260 [AST98619.1]; BC8716_12265 [AST96679.1]; BC8716_08445 [AST95978.1]; BC8716_21160 [AST98313.1]
GH38 (2): BC8716_03935 [AST95175.1]; BC8716_03945 [AST95177.1]
GH42 (2): BC8716_10090 [AST96274.1]; BC8716_21430 [AST98362.1]
GH43 (1): BC8716_10890 [AST96423.1]
GH43+CBM91 (2): BC8716_03545 [AST95103.1]; BC8716_00395 [AST94542.1]
GH51 (2): BC8716_04415 [AST95268.1]; BC8716_10880 [AST96421.1]
GH53 (1): BC8716_10085 [AST96273.1]
GH67 (1): BC8716_03540 [AST95102.1]
GH73 (1): BC8716_12355 [AST96696.1]
GH81+CBM56 (1): BC8716_10805 [AST96407.1]
GH85 (1): BC8716_03940 [AST95176.1]
GH88 (2): BC8716_11425 [AST96522.1]; BC8716_09450 [AST96159.1]
GH95 (1): BC8716_00445 [AST94552.1]
GH105 (1): BC8716_00390 [AST94541.1]
GH106 (1): BC8716_21425 [AST98361.1]
GH125 (1): BC8716_03930 [AST95174.1]
GH127 (1): BC8716_00080 [AST94488.1]
GH140 (1): BC8716_05205 [AST95418.1]
GH154 (1): BC8716_09455 [AST96160.1]
GH170 (2): BC8716_04865 [AST95353.1]; BC8716_08990 [AST96076.1]
GHnc (2): BC8716_19855 [AST98070.1]; BC8716_17500 [AST97655.1]
GT1 (2): BC8716_05165 [AST95411.1]; BC8716_10950 [AST96435.1]
GT2 (12): BC8716_03770 [AST95146.1]; BC8716_08850 [AST96052.1]; BC8716_12345 [AST96694.1]; BC8716_11985 [AST96631.1]; BC8716_12340 [AST96693.1]; BC8716_10025 [AST96262.1]; BC8716_01705 [AST94776.1]; BC8716_11955 [AST96625.1]; BC8716_10955 [AST96436.1]; BC8716_03760 [AST95144.1]; BC8716_14445 [AST97086.1]; BC8716_12315 [AST96689.1]
GT4 (7): BC8716_11960 [AST96626.1]; BC8716_17760 [AST97699.1]; BC8716_18985 [AST97922.1]; BC8716_18990 [AST97923.1]; BC8716_08840 [AST96051.1]; BC8716_03775 [AST95147.1]; BC8716_03790 [AST95150.1]
GT8 (1): BC8716_21255 [AST98329.1]
GT28 (1): BC8716_06120 [AST95556.1]
GT45 (1): BC8716_03780 [AST95148.1]
GT51 (5): BC8716_17840 [AST97714.1]; BC8716_07770 [AST95852.1]; BC8716_21070 [AST98296.1]; BC8716_20720 [AST98234.1]; BC8716_13850 [AST96972.1]
GT119 (4): BC8716_16230 [AST97421.1]; BC8716_13645 [AST96937.1]; BC8716_13650 [AST96938.1]; BC8716_08165 [AST95925.1]
GT121 (1): BC8716_08845 [AST98577.1]
PL1 (1): BC8716_06235 [AST95577.1]
PL9 (1): BC8716_11455 [AST98611.1]
PL10 (1): BC8716_00430 [AST94549.1]
PL11 (1): BC8716_04435 [AST95272.1]
PL33 (1): BC8716_09460 [AST96161.1]
CE4 (4): BC8716_05445 [AST95450.1]; BC8716_21765 [AST98408.1]; BC8716_19315 [AST97979.1]; BC8716_19540 [AST98018.1]
CE7 (1): BC8716_19465 [AST98702.1]
CE9 (1): BC8716_20970 [AST98278.1]
CE14 (1): BC8716_17755 [AST97698.1]
AA10+CBM5 (1): BC8716_00330 [AST94529.1]
CBM34+GH13 (1): BC8716_07040 [AST95713.1]
CBM50 (6): BC8716_14945 [AST97186.1]; BC8716_03885 [AST95167.1]; BC8716_09955 [AST96251.1]; BC8716_14555 [AST97108.1]; BC8716_01220 [AST94697.1]; BC8716_20650 [AST98220.1]
CBM50+CBM50+GH18 (1): BC8716_12275 [AST96681.1]

This is Shouchella clausii DSM 8716.